L-methionine biosynthesis via salvage pathway in Gambusia affinis

Class: Amino-acid biosynthesis. Proteins placed by automatic annotation (unreviewed entries).

Sub-pathway: L-methionine from S-methyl-5-thio-alpha-D-ribose 1-phosphate
Step 1 of 6: S-methyl-5-thioribose-1-phosphate isomerase (EC 5.3.1.23). Genes: MRI1 (CCH79_00012688, A0A315UZL9)
  5-(methylsulfanyl)-alpha-D-ribose 1-phosphate = 5-(methylsulfanyl)-D-ribulose 1-phosphate [RHEA:19989]
Step 3 of 6: acireductone synthase (EC 3.1.3.77). Genes: ENOPH1 (CCH79_00001197, A0A315VT41)
  5-methylsulfanyl-2,3-dioxopentyl phosphate + H2O = 1,2-dihydroxy-5-(methylsulfanyl)pent-1-en-3-one + phosphate [RHEA:21700]
Step 5 of 6: acireductone dioxygenase (Ni(2+)-requiring) (EC 1.13.11.53); acireductone dioxygenase (Fe(2+)-requiring) (EC 1.13.11.54). Genes: ADI1 (CCH79_00004674, A0A315UYL7)
  1,2-dihydroxy-5-(methylsulfanyl)pent-1-en-3-one + O2 = 3-(methylsulfanyl)propanoate + CO + formate + 2 H(+) [RHEA:14161]
  1,2-dihydroxy-5-(methylsulfanyl)pent-1-en-3-one + O2 = 4-methylsulfanyl-2-oxobutanoate + formate + 2 H(+) [RHEA:24504]
